Protein pupylation in Acidithrix ferrooxidans

Class: Protein modification. Proteins placed by automatic annotation (unreviewed entries).

Other members. Genes: pafA (AXFE_10500, A0A0D8HJS8)
